# Cysteine and methionine metabolism - Campylobacter coli RM1875
KEGG pathway ccf00270
Organism: Campylobacter coli RM1875 (Prokaryotes > Bacteria > Campylobacterota > Campylobacter)
Projected from a reference pathway through KEGG orthologs, so not all of it need apply to this organism.
Class: Metabolism > Amino acid metabolism

Cysteine and methionine are sulfur-containing amino acids. Cysteine is synthesized from serine through different pathways in different organism groups. In bacteria and plants, cysteine is converted from serine (via acetylserine) by transfer of hydrogen sulfide. In animals, methionine-derived homocysteine is used as sulfur source and its condensation product with serine (cystathionine) is converted to cysteine. Cysteine is metabolized to pyruvate in multiple routes. Methionine is an essential amino acid, which animals cannot synthesize. In bacteria and plants, methionine is synthesized from aspartate. S-Adenosylmethionine (SAM), synthesized from methionine and ATP, is a methyl group donor in many important transfer reactions including DNA methylation for regulation of gene expression. SAM may also be used to regenerate methionine in the methionine salvage pathway.

## Cysteine biosynthesis, serine => cysteine (module M00021, complete in this genome)
1. L-Serine <=> O-Acetyl-L-serine. L-Serine + Acetyl-CoA <=> O-Acetyl-L-serine + CoA (R00586, EC 2.3.1.30). Catalysed by serine O-acetyltransferase: YSQ_05590.
2. O-Acetyl-L-serine + Hydrogen sulfide => L-Cysteine. O-Acetyl-L-serine + Hydrogen sulfide <=> L-Cysteine + Acetate (R00897, EC 2.5.1.47). Catalysed by cysteine synthase: YSQ_04665.

## Methionine biosynthesis, aspartate => homoserine => methionine (module M00017, partly present)
1. L-Aspartate => 4-Phospho-L-aspartate. ATP + L-Aspartate <=> ADP + 4-Phospho-L-aspartate (R00480, EC 2.7.2.4). Catalysed by aspartate kinase: YSQ_02515.
2. 4-Phospho-L-aspartate => L-Aspartate 4-semialdehyde. L-Aspartate 4-semialdehyde + Orthophosphate + NADP+ <=> 4-Phospho-L-aspartate + NADPH + H+ (R02291, EC 1.2.1.11). Catalysed by aspartate-semialdehyde dehydrogenase: YSQ_03905.
3. L-Aspartate 4-semialdehyde <=> L-Homoserine. L-Homoserine + NAD+ <=> L-Aspartate 4-semialdehyde + NADH + H+ (R01773, EC 1.1.1.3). Catalysed by homoserine dehydrogenase: YSQ_08915. Alternatively: L-Homoserine + NADP+ <=> L-Aspartate 4-semialdehyde + NADPH + H+ (R01775, EC 1.1.1.3). Catalysed by homoserine dehydrogenase: YSQ_08915.
4. L-Homoserine <=> O-Succinyl-L-homoserine. Succinyl-CoA + L-Homoserine <=> CoA + O-Succinyl-L-homoserine (R01777, EC 2.3.1.46). Catalysed by homoserine O-succinyltransferase/O-acetyltransferase: YSQ_09850.
5. O-Succinyl-L-homoserine => L-Cystathionine. Reaction R03260. No gene is listed for this step.
6. From the product of step 3: L-Homoserine => O-Phospho-L-homoserine. ATP + L-Homoserine <=> ADP + O-Phospho-L-homoserine (R01771, EC 2.7.1.39). Catalysed by homoserine kinase: YSQ_09230.
7. O-Phospho-L-homoserine => L-Cystathionine. Reaction R13363. No gene is listed for this step.
8. L-Cystathionine => L-Homocysteine. L-Cystathionine + H2O <=> L-Homocysteine + Ammonia + Pyruvate (R01286, EC 4.4.1.13). Catalysed by cysteine-S-conjugate beta-lyase: YSQ_01900.
9. L-Homocysteine => L-Methionine. 5-Methyltetrahydropteroyltri-L-glutamate + L-Homocysteine <=> Tetrahydropteroyltri-L-glutamate + L-Methionine (R04405, EC 2.1.1.14). Catalysed by 5-methyltetrahydropteroyltriglutamate--homocysteine methyltransferase: YSQ_02980.

## Further reactions
  L-Methionine => S-Adenosyl-L-methionine. Orthophosphate + Diphosphate + S-Adenosyl-L-methionine <=> ATP + L-Methionine + H2O (R00177, EC 2.5.1.6). Catalysed by S-adenosylmethionine synthetase: YSQ_03480.
  5'-Methylthioadenosine => 5-Methylthio-D-ribose. 5'-Methylthioadenosine + H2O <=> Adenine + 5-Methylthio-D-ribose (R01401, EC 3.2.2.9). Catalysed by adenosylhomocysteine/aminodeoxyfutalosine nucleosidase: YSQ_09320.
  5'-Methylthioadenosine => S-Methyl-5-thio-D-ribose 1-phosphate. 5'-Methylthioadenosine + Orthophosphate <=> Adenine + S-Methyl-5-thio-D-ribose 1-phosphate (R01402, EC 2.4.2.28). Catalysed by purine-nucleoside/S-methyl-5'-thioadenosine phosphorylase / adenosine deaminase: YSQ_02880.
  S-Adenosyl-L-homocysteine => S-Ribosyl-L-homocysteine. S-Adenosyl-L-homocysteine + H2O <=> S-Ribosyl-L-homocysteine + Adenine (R00194, EC 3.2.2.9). Catalysed by adenosylhomocysteine/aminodeoxyfutalosine nucleosidase: YSQ_09320.
  S-Ribosyl-L-homocysteine => L-Homocysteine. S-Ribosyl-L-homocysteine <=> (S)-4,5-Dihydroxypentane-2,3-dione + L-Homocysteine (R01291, EC 4.4.1.21). Catalysed by S-ribosylhomocysteine lyase: YSQ_02995.
  Methanethiol => L-Methionine. O-Acetyl-L-homoserine + Methanethiol <=> L-Methionine + Acetate (R00651, EC 2.5.1.49). Catalysed by O-acetylhomoserine (thiol)-lyase: YSQ_09865.
  L-Homoserine => O-Acetyl-L-homoserine. Acetyl-CoA + L-Homoserine <=> CoA + O-Acetyl-L-homoserine (R01776, EC 2.3.1.31). Catalysed by homoserine O-succinyltransferase/O-acetyltransferase: YSQ_09850.
  O-Acetyl-L-homoserine => L-Homocysteine. O-Acetyl-L-homoserine + Hydrogen sulfide <=> L-Homocysteine + Acetate (R01287, EC 2.5.1.49). Catalysed by O-acetylhomoserine (thiol)-lyase: YSQ_09865.
  O-Acetyl-L-homoserine => L-Homocysteine. O-Acetyl-L-homoserine + Thiosulfate + Thioredoxin + H+ <=> L-Homocysteine + Sulfite + Thioredoxin disulfide + Acetate (R02026). Catalysed by O-acetylhomoserine (thiol)-lyase: YSQ_09865.
  2-Oxobutanoate <=> (S)-2-Aminobutanoate. (S)-2-Aminobutanoate + 2-Oxoglutarate <=> 2-Oxobutanoate + L-Glutamate (R10991, EC 2.6.1.42). Catalysed by branched-chain amino acid aminotransferase: YSQ_08625.
  L-Cysteine <=> Pyruvate. L-Cysteine + H2O <=> Hydrogen sulfide + Pyruvate + Ammonia (R00782, EC 4.4.1.13). Catalysed by cysteine-S-conjugate beta-lyase: YSQ_01900.
  3-Sulfino-L-alanine => 3-Sulfinylpyruvate. 3-Sulfino-L-alanine + 2-Oxoglutarate <=> 3-Sulfinylpyruvate + L-Glutamate (R02619, EC 2.6.1.1). Catalysed by aspartate aminotransferase: YSQ_05595.
  Mercaptopyruvate => 3-Mercaptolactate. 3-Mercaptolactate + NAD+ <=> Mercaptopyruvate + NADH + H+ (R03104, EC 1.1.1.27). Catalysed by L-lactate dehydrogenase: YSQ_03140.
  L-Cysteine <=> Mercaptopyruvate. L-Cysteine + 2-Oxoglutarate <=> Mercaptopyruvate + Glutamate (R00896, EC 2.6.1.1). Catalysed by aspartate aminotransferase: YSQ_05595.
  L-Cysteate <=> 3-Sulfopyruvate. L-Cysteate + 2-Oxoglutarate <=> 3-Sulfopyruvate + L-Glutamate (R02433, EC 2.6.1.1). Catalysed by aspartate aminotransferase: YSQ_05595.
  L-Cysteine <=> D-Cysteine (R00903, EC 5.1.1.10). Catalysed by amino-acid racemase: YSQ_00430.
  L-Cystine => Thiocysteine. L-Cystine + H2O <=> Pyruvate + Ammonia + Thiocysteine (R02408, EC 4.4.1.13). Catalysed by cysteine-S-conjugate beta-lyase: YSQ_01900.
  L-Serine => Dehydroalanine. L-Serine <=> Dehydroalanine + H2O (R00590, EC 4.3.1.17). Catalysed by L-serine dehydratase: YSQ_00705.
  O-Phospho-L-serine <=> 3-Phosphonooxypyruvate. O-Phospho-L-serine + 2-Oxoglutarate <=> 3-Phosphonooxypyruvate + L-Glutamate (R04173, EC 2.6.1.52). Catalysed by phosphoserine aminotransferase: YSQ_08245.
  3-Phosphonooxypyruvate <=> 3-Phospho-D-glycerate. 3-Phospho-D-glycerate + NAD+ <=> 3-Phosphonooxypyruvate + NADH + H+ (R01513, EC 1.1.1.95). Catalysed by D-3-phosphoglycerate dehydrogenase / 2-oxoglutarate reductase: YSQ_04765.
  O-Phospho-L-serine => L-Cysteine. O-Phospho-L-serine + Hydrogen sulfide <=> L-Cysteine + Orthophosphate (R07274, EC 2.5.1.47). Catalysed by cysteine synthase: YSQ_04665.
  (2R)-3-Sulfolactate <=> 3-Sulfopyruvate. (2R)-3-Sulfolactate + NAD+ <=> 3-Sulfopyruvate + NADH + H+ (R07136, EC 1.1.1.37). Catalysed by malate dehydrogenase: YSQ_07195.

## Compounds on the reference map, across all species
S-Adenosyl-L-methionine; S-Adenosyl-L-homocysteine; Pyruvate; L-Alanine; L-Aspartate; Glutathione; Sulfate; L-Serine; L-Methionine; Sulfite; L-Cysteine; 2-Oxobutanoate; L-Homocysteine; 5'-Methylthioadenosine; 3-Phospho-D-glycerate; L-Homoserine; Hydrogen sulfide; Methanethiol; L-Aspartate 4-semialdehyde; L-Cystine; L-Cysteate; 3-Sulfino-L-alanine; D-Cysteine; Mercaptopyruvate; O-Acetyl-L-serine; O-Phospho-L-serine; O-Acetyl-L-homoserine; O-Succinyl-L-homoserine; S-Adenosylmethioninamine; 4-Methylthio-2-oxobutanoic acid; 1-Aminocyclopropane-1-carboxylate; L-Homocystine; Thiocysteine; Dehydroalanine; L-Cystathionine; (S)-2-Aminobutanoate; L-Methionine S-oxide; 4-Phospho-L-aspartate; 5-Methylthio-D-ribose; N-Formylmethionine; 3-Phosphonooxypyruvate; S-Inosyl-L-homocysteine; S-Ribosyl-L-homocysteine; S-Methyl-5-thio-D-ribose 1-phosphate; S-Methyl-5-thio-D-ribulose 1-phosphate; Nicotianamine; Aminoacyl-L-methionine; S-Glutathionyl-L-cysteine; 3-Sulfinylpyruvate; 3-Sulfopyruvate; 3-Mercaptolactate; S-Sulfo-L-cysteine; Ethylene; 3-(Methylthio)propanoate; Sulfur dioxide; 1-Deoxy-D-xylulose 5-phosphate; HSO3-; (S)-3-Sulfolactate; (2R)-3-Sulfolactate; 1,2-Dihydroxy-5-(methylthio)pent-1-en-3-one; 2,3-Diketo-5-methylthiopentyl-1-phosphate; 2-Hydroxy-3-keto-5-methylthiopentenyl-1-phosphate; N-Acyl-L-homoserine lactone; 5'-S-Methyl-5'-thioinosine; gamma-L-Glutamyl-L-2-aminobutyrate; Ophthalmate; S-Methyl-1-thio-D-xylulose 5-phosphate

## Modules complete in this genome
  Cysteine biosynthesis, serine => cysteine (M00021)

## Related pathways
  Glycolysis / Gluconeogenesis; Alanine, aspartate and glutamate metabolism; Glycine, serine and threonine metabolism; Valine, leucine and isoleucine biosynthesis; Taurine and hypotaurine metabolism; Glutathione metabolism; Pyruvate metabolism; Propanoate metabolism; Pantothenate and CoA biosynthesis; Terpenoid backbone biosynthesis; Sulfur metabolism
